Organism: uncultured Gellertiella, genome GCF_963457605.1 (Alphaproteobacteria); 3 of 5 orthologous groups of one pathway present.

- XapA, Purine nucleoside phosphorylase (COG0005; EC 2.4.2.1): R2K59_RS11815 (WP_316651415.1, 267 aa)
- Apt, Adenine/guanine phosphoribosyltransferases (COG0503; EC 2.4.2.7): R2K59_RS05010 (WP_316655228.1, 180 aa), R2K59_RS18830 (WP_316653833.1, 165 aa)
- HptA, Hypoxanthine-guanine phosphoribosyltransferase (COG0634; EC 2.4.2.8): R2K59_RS08680 (WP_316656506.1, 180 aa)
Not found in this genome: DeoD (COG0813), Hpt1 (COG2236)

Pathway or system: Purine salvage.
